Organism: Perca fluviatilis. Proteins placed by automatic annotation (unreviewed entries).

Member: NADP-retinol dehydrogenase (EC 1.1.1.300). Genes: PFLUV_G00255420 (A0A6A5EA50)
  all-trans-retinol + NADP(+) = all-trans-retinal + NADPH + H(+) [RHEA:25033]

Pathway: retinol metabolism (cofactor metabolism) in Perca fluviatilis.
